# Monoterpenoid biosynthesis - Cucurbita pepo subsp. pepo (vegetable marrow)
KEGG pathway cpep00902
Organism: Cucurbita pepo subsp. pepo (vegetable marrow) (Eukaryotes > Plants > Eudicots > Cucumber family)
The steps and any description are KEGG's general ones. This genome's genes are matched to them by orthology.
Class: Metabolism > Metabolism of terpenoids and polyketides

[Reactions]
  (6E)-8-Hydroxygeraniol => (6E)-8-Oxogeranial. (6E)-8-Hydroxygeraniol + 2 NADP+ <=> (6E)-8-Oxogeranial + 2 NADPH + 2 H+ (R08499, EC 1.1.1.324). Catalysed by 8-hydroxygeraniol dehydrogenase: 111803046.
  (-)-Menthone => (+)-Neomenthol. (+)-Neomenthol + NADP+ <=> (-)-Menthone + NADPH + H+ (R02548, EC 1.1.1.208). Catalysed by (+)-neomenthol dehydrogenase: 111779651.
